A KEGG organism pathway
Organism: Candidatus Blochmanniella floridana (Prokaryotes > Bacteria > Enterobacteria > Blochmanniella)
Projected from a reference pathway through KEGG orthologs, so not all of it need apply to this organism.

[Reactions]
L-Tyrosine <=> 3-(4-Hydroxyphenyl)pyruvate. L-Tyrosine + 2-Oxoglutarate <=> 3-(4-Hydroxyphenyl)pyruvate + L-Glutamate (R00734, EC 2.6.1.1, 2.6.1.9). Catalysed by aspartate aminotransferase: aspC (Bfl422); histidinol-phosphate aminotransferase: hisC (Bfl464).
Prephenate => 3-(4-Hydroxyphenyl)pyruvate. Prephenate + NAD+ <=> 3-(4-Hydroxyphenyl)pyruvate + CO2 + NADH + H+ (R01728, EC 1.3.1.12). Catalysed by chorismate mutase / prephenate dehydrogenase: tyrA (Bfl178).

The pathway described above: Novobiocin biosynthesis - Candidatus Blochmanniella floridana
KEGG pathway bfl00401
Class: Metabolism > Biosynthesis of other secondary metabolites
